Organism: Pectobacterium fontis. Proteins placed by automatic annotation (unreviewed entries).

Member. Genes: mpaA (OI69_13385, A0A7V8L5P6)
  L-alanyl-gamma-D-glutamyl-meso-2,6-diaminopimelate + H2O = L-alanyl-D-glutamate + meso-2,6-diaminopimelate [RHEA:28398]

Pathway: peptidoglycan degradation (cell wall degradation) in Pectobacterium fontis.
